Pathway: Purine metabolism - Chromobacterium violaceum
KEGG pathway cvi00230
Organism: Chromobacterium violaceum (Prokaryotes > Bacteria > Betaproteobacteria > Chromobacterium)
Projected from a reference pathway through KEGG orthologs, so not all of it need apply to this organism.
Class: Metabolism > Nucleotide metabolism

[De novo purine biosynthesis, PRPP + glutamine => IMP (module M00048, complete in this genome)]
1. 5-Phospho-alpha-D-ribose 1-diphosphate + L-Glutamine => 5-Phosphoribosylamine. 5-Phosphoribosylamine + Diphosphate + L-Glutamate <=> L-Glutamine + 5-Phospho-alpha-D-ribose 1-diphosphate + H2O (R01072, EC 2.4.2.14). Catalysed by amidophosphoribosyltransferase: purF (CV_2515).
2. 5-Phosphoribosylamine => 5'-Phosphoribosylglycinamide. ATP + 5-Phosphoribosylamine + Glycine <=> ADP + Orthophosphate + 5'-Phosphoribosylglycinamide (R04144, EC 6.3.4.13). Catalysed by phosphoribosylamine---glycine ligase: purD (CV_0547).
3. 5'-Phosphoribosylglycinamide => 5'-Phosphoribosyl-N-formylglycinamide. 10-Formyltetrahydrofolate + 5'-Phosphoribosylglycinamide <=> Tetrahydrofolate + 5'-Phosphoribosyl-N-formylglycinamide (R04325, EC 2.1.2.2). Catalysed by phosphoribosylglycinamide formyltransferase 1: purN (CV_3616).
4. 5'-Phosphoribosyl-N-formylglycinamide => 2-(Formamido)-N1-(5'-phosphoribosyl)acetamidine. ATP + 5'-Phosphoribosyl-N-formylglycinamide + L-Glutamine + H2O <=> ADP + Orthophosphate + 2-(Formamido)-N1-(5'-phosphoribosyl)acetamidine + L-Glutamate (R04463, EC 6.3.5.3). Catalysed by phosphoribosylformylglycinamidine synthase: purL (CV_2044).
5. 2-(Formamido)-N1-(5'-phosphoribosyl)acetamidine => Aminoimidazole ribotide. ATP + 2-(Formamido)-N1-(5'-phosphoribosyl)acetamidine <=> ADP + Orthophosphate + Aminoimidazole ribotide (R04208, EC 6.3.3.1). Catalysed by phosphoribosylformylglycinamidine cyclo-ligase: purM (CV_3615).
6. Aminoimidazole ribotide => 5-Carboxyamino-1-(5-phospho-D-ribosyl)imidazole. ATP + Aminoimidazole ribotide + HCO3- <=> ADP + Orthophosphate + 5-Carboxyamino-1-(5-phospho-D-ribosyl)imidazole (R07404, EC 6.3.4.18). Catalysed by 5-(carboxyamino)imidazole ribonucleotide synthase: purK (CV_0162).
7. 5-Carboxyamino-1-(5-phospho-D-ribosyl)imidazole <=> 1-(5-Phospho-D-ribosyl)-5-amino-4-imidazolecarboxylate (R07405, EC 5.4.99.18). Catalysed by 5-(carboxyamino)imidazole ribonucleotide mutase: purE (CV_0161).
8. 1-(5-Phospho-D-ribosyl)-5-amino-4-imidazolecarboxylate <=> 1-(5'-Phosphoribosyl)-5-amino-4-(N-succinocarboxamide)-imidazole. ATP + 1-(5-Phospho-D-ribosyl)-5-amino-4-imidazolecarboxylate + L-Aspartate <=> ADP + Orthophosphate + 1-(5'-Phosphoribosyl)-5-amino-4-(N-succinocarboxamide)-imidazole (R04591, EC 6.3.2.6). Catalysed by phosphoribosylaminoimidazole-succinocarboxamide synthase: purC (CV_0165).
9. 1-(5'-Phosphoribosyl)-5-amino-4-(N-succinocarboxamide)-imidazole <=> 1-(5'-Phosphoribosyl)-5-amino-4-imidazolecarboxamide. 1-(5'-Phosphoribosyl)-5-amino-4-(N-succinocarboxamide)-imidazole <=> Fumarate + 1-(5'-Phosphoribosyl)-5-amino-4-imidazolecarboxamide (R04559, EC 4.3.2.2). Catalysed by adenylosuccinate lyase: purB (CV_3834).
10. 1-(5'-Phosphoribosyl)-5-amino-4-imidazolecarboxamide => 1-(5'-Phosphoribosyl)-5-formamido-4-imidazolecarboxamide. 10-Formyltetrahydrofolate + 1-(5'-Phosphoribosyl)-5-amino-4-imidazolecarboxamide <=> Tetrahydrofolate + 1-(5'-Phosphoribosyl)-5-formamido-4-imidazolecarboxamide (R04560, EC 2.1.2.3). Catalysed by phosphoribosylaminoimidazolecarboxamide formyltransferase / IMP cyclohydrolase: purH (CV_0546).
11. 1-(5'-Phosphoribosyl)-5-formamido-4-imidazolecarboxamide <=> IMP. IMP + H2O <=> 1-(5'-Phosphoribosyl)-5-formamido-4-imidazolecarboxamide (R01127, EC 3.5.4.10). Catalysed by phosphoribosylaminoimidazolecarboxamide formyltransferase / IMP cyclohydrolase: purH.

[Guanine ribonucleotide biosynthesis, IMP => GDP,GTP (module M00050, complete in this genome)]
1. IMP => Xanthosine 5'-phosphate. IMP + NAD+ + H2O <=> Xanthosine 5'-phosphate + NADH + H+ (R01130, EC 1.1.1.205). Catalysed by IMP dehydrogenase: guaB (CV_1303).
2. Xanthosine 5'-phosphate => GMP. ATP + Xanthosine 5'-phosphate + Ammonia <=> AMP + Diphosphate + GMP (R01230, EC 6.3.5.2). Catalysed by GMP synthase (glutamine-hydrolysing): CV_3746, guaA (CV_3465). Alternatively: ATP + Xanthosine 5'-phosphate + L-Glutamine + H2O <=> AMP + Diphosphate + GMP + L-Glutamate (R01231, EC 6.3.5.2). Catalysed by GMP synthase (glutamine-hydrolysing): CV_3746, guaA.
3. GMP <=> GDP. ATP + GMP <=> ADP + GDP (R00332, EC 2.7.4.8). Catalysed by guanylate kinase: gmk (CV_3770).
4. GDP <=> GTP. ATP + GDP <=> ADP + GTP (R00330, EC 2.7.4.6). Catalysed by nucleoside-diphosphate kinase: ndk (CV_3542).

[Adenine ribonucleotide biosynthesis, IMP => ADP,ATP (module M00049, complete in this genome)]
1. IMP => N6-(1,2-Dicarboxyethyl)-AMP. GTP + IMP + L-Aspartate <=> GDP + Orthophosphate + N6-(1,2-Dicarboxyethyl)-AMP (R01135, EC 6.3.4.4). Catalysed by adenylosuccinate synthase: purA1 (CV_0697), purA2 (CV_3528).
2. N6-(1,2-Dicarboxyethyl)-AMP => AMP. N6-(1,2-Dicarboxyethyl)-AMP <=> Fumarate + AMP (R01083, EC 4.3.2.2). Catalysed by adenylosuccinate lyase: purB.
3. AMP <=> ADP. ATP + AMP <=> 2 ADP (R00127, EC 2.7.4.3). Catalysed by adenylate kinase: adk (CV_3343).
4. ADP <=> ATP. ATP + NDP <=> ADP + Nucleoside triphosphate (R00331, EC 2.7.4.6). Catalysed by nucleoside-diphosphate kinase: ndk.

[Deoxyribonucleotide biosynthesis, ADP/GDP/CDP/UDP => dATP/dGTP/dCTP/dUTP (module M00053, complete in this genome)]
1. ADP => dADP. dADP + Thioredoxin disulfide + H2O <=> Thioredoxin + ADP (R02017, EC 1.17.4.1). Catalysed by ribonucleoside-diphosphate reductase alpha chain: nrdA (CV_2287), nrdE (CV_1446); ribonucleoside-diphosphate reductase beta chain: nrdB (CV_2284).
2. dADP <=> dATP. ATP + dADP <=> ADP + dATP (R01137, EC 2.7.4.6). Catalysed by nucleoside-diphosphate kinase: ndk.
3. New starting compound: GDP => dGDP. dGDP + Thioredoxin disulfide + H2O <=> GDP + Thioredoxin (R02019, EC 1.17.4.1). Catalysed by ribonucleoside-diphosphate reductase alpha chain: nrdA, nrdE; ribonucleoside-diphosphate reductase beta chain: nrdB.
4. dGDP <=> dGTP. ATP + dGDP <=> ADP + dGTP (R01857, EC 2.7.4.6). Catalysed by nucleoside-diphosphate kinase: ndk.
5. New starting compound: CDP => dCDP. dCDP + Thioredoxin disulfide + H2O <=> Thioredoxin + CDP (R02024, EC 1.17.4.1). Catalysed by ribonucleoside-diphosphate reductase alpha chain: nrdA, nrdE; ribonucleoside-diphosphate reductase beta chain: nrdB.
6. dCDP => dCTP. ATP + dCDP <=> ADP + dCTP (R02326, EC 2.7.4.6). Catalysed by nucleoside-diphosphate kinase: ndk.
7. New starting compound: UDP => dUDP. dUDP + Thioredoxin disulfide + H2O <=> Thioredoxin + UDP (R02018, EC 1.17.4.1). Catalysed by ribonucleoside-diphosphate reductase alpha chain: nrdA, nrdE; ribonucleoside-diphosphate reductase beta chain: nrdB.
8. dUDP => dUTP. ATP + dUDP <=> ADP + dUTP (R02331, EC 2.7.4.6). Catalysed by nucleoside-diphosphate kinase: ndk.

[Adenine ribonucleotide degradation, AMP => Urate (module M00958, partly present)]
1. AMP => IMP. Reaction R00181. No gene is listed for this step.
2. IMP => Inosine. IMP + H2O <=> Inosine + Orthophosphate (R01126, EC 3.1.3.5). Catalysed by 5'-nucleotidase: CV_3083; 5'-nucleotidase: nagD (CV_3244); 5'/3'-nucleotidase: surE (CV_3679); 5'-nucleotidase / UDP-sugar diphosphatase: ushA (CV_1743).
3. From the substrate of step 1: AMP => Adenosine. AMP + H2O <=> Adenosine + Orthophosphate (R00183, EC 3.1.3.5). Catalysed by 5'-nucleotidase: CV_3083; 5'-nucleotidase: nagD; 5'/3'-nucleotidase: surE; 5'-nucleotidase / UDP-sugar diphosphatase: ushA.
4. Adenosine => Inosine. Adenosine + H2O <=> Inosine + Ammonia (R01560, EC 3.5.4.4). Catalysed by purine-nucleoside/S-methyl-5'-thioadenosine phosphorylase / adenosine deaminase: CV_2191.
5. Inosine <=> Hypoxanthine. Inosine + Orthophosphate <=> Hypoxanthine + alpha-D-Ribose 1-phosphate (R01863, EC 2.4.2.1). Catalysed by purine-nucleoside phosphorylase: deoD (CV_3698); purine-nucleoside/S-methyl-5'-thioadenosine phosphorylase / adenosine deaminase: CV_2191.
6. Hypoxanthine => Xanthine. Reaction R01768 or R01769. No gene is listed for this step.
7. Xanthine => Urate. Reaction R02103 or R02107. No gene is listed for this step.

[Guanine ribonucleotide degradation, GMP => Urate (module M00959, partly present)]
1. GMP => Guanosine. GMP + H2O <=> Guanosine + Orthophosphate (R01227, EC 3.1.3.5). Catalysed by 5'-nucleotidase: CV_3083; 5'-nucleotidase: nagD; 5'/3'-nucleotidase: surE; 5'-nucleotidase / UDP-sugar diphosphatase: ushA.
2. Guanosine <=> Guanine. Guanosine + Orthophosphate <=> Guanine + alpha-D-Ribose 1-phosphate (R02147, EC 2.4.2.1). Catalysed by purine-nucleoside phosphorylase: deoD; purine-nucleoside/S-methyl-5'-thioadenosine phosphorylase / adenosine deaminase: CV_2191.
3. Guanine => Xanthine. Guanine + H2O <=> Xanthine + Ammonia (R01676, EC 3.5.4.3). Catalysed by guanine deaminase: CV_0578.
4. Xanthine => Urate. Reaction R02103 or R02107. No gene is listed for this step.

[Further reactions]
- D-Ribose 5-phosphate => 5-Phospho-alpha-D-ribose 1-diphosphate. ATP + D-Ribose 5-phosphate <=> AMP + 5-Phospho-alpha-D-ribose 1-diphosphate (R01049, EC 2.7.6.1). Catalysed by ribose-phosphate pyrophosphokinase: CV_0033, prsA (CV_4058).
- 1-(5'-Phosphoribosyl)-5-amino-4-imidazolecarboxamide <=> 5-Amino-4-imidazolecarboxyamide. 1-(5'-Phosphoribosyl)-5-amino-4-imidazolecarboxamide + Diphosphate <=> 5-Amino-4-imidazolecarboxyamide + 5-Phospho-alpha-D-ribose 1-diphosphate (R04378, EC 2.4.2.7). Catalysed by adenine phosphoribosyltransferase: apt (CV_3772).
- Hypoxanthine => IMP. IMP + Diphosphate <=> Hypoxanthine + 5-Phospho-alpha-D-ribose 1-diphosphate (R01132, EC 2.4.2.8). Catalysed by hypoxanthine phosphoribosyltransferase: hpT (CV_3900).
- Adenine <=> Deoxyadenosine. Deoxyadenosine + Orthophosphate <=> Adenine + 2-Deoxy-D-ribose 1-phosphate (R02557, EC 2.4.2.1). Catalysed by purine-nucleoside phosphorylase: deoD.
- dAMP <=> dADP. ATP + dAMP <=> ADP + dADP (R01547, EC 2.7.4.3). Catalysed by adenylate kinase: adk.
- dAMP <=> Deoxyadenosine. dAMP + H2O <=> Deoxyadenosine + Orthophosphate (R02088, EC 3.1.3.5, 3.1.3.89). Catalysed by 5'-nucleotidase: CV_3083; 5'-nucleotidase: nagD; 5'/3'-nucleotidase: surE; 5'-nucleotidase: CV_0572; 5'-nucleotidase / UDP-sugar diphosphatase: ushA.
- Deoxyinosine <=> Hypoxanthine. Deoxyinosine + Orthophosphate <=> Hypoxanthine + 2-Deoxy-D-ribose 1-phosphate (R02748, EC 2.4.2.1). Catalysed by purine-nucleoside phosphorylase: deoD.
- AMP <=> Adenine. AMP + Diphosphate <=> Adenine + 5-Phospho-alpha-D-ribose 1-diphosphate (R00190, EC 2.4.2.7). Catalysed by adenine phosphoribosyltransferase: apt.
- Adenosine <=> AMP. ATP + Adenosine <=> ADP + AMP (R00185, EC 2.7.1.20). Catalysed by adenosine kinase: CV_4278.
- Adenosine <=> Adenine. Adenosine + Orthophosphate <=> Adenine + alpha-D-Ribose 1-phosphate (R01561, EC 2.4.2.1). Catalysed by purine-nucleoside phosphorylase: deoD; purine-nucleoside/S-methyl-5'-thioadenosine phosphorylase / adenosine deaminase: CV_2191.
- Xanthine => Xanthosine 5'-phosphate. Xanthosine 5'-phosphate + Diphosphate <=> Xanthine + 5-Phospho-alpha-D-ribose 1-diphosphate (R02142, EC 2.4.2.8). Catalysed by hypoxanthine phosphoribosyltransferase: hpT.
- Xanthosine 5'-phosphate => Xanthosine. Xanthosine 5'-phosphate + H2O <=> Xanthosine + Orthophosphate (R02719, EC 3.1.3.5). Catalysed by 5'-nucleotidase: CV_3083; 5'-nucleotidase: nagD; 5'/3'-nucleotidase: surE; 5'-nucleotidase / UDP-sugar diphosphatase: ushA.
- Xanthosine <=> Xanthine. Xanthosine + Orthophosphate <=> Xanthine + alpha-D-Ribose 1-phosphate (R02297, EC 2.4.2.1). Catalysed by purine-nucleoside phosphorylase: deoD.
- Carbamoyl phosphate => HCO3- + Ammonia. ATP + Ammonia + HCO3- <=> ADP + Carbamoyl phosphate + H2O (R00150, EC 2.7.2.2). Catalysed by carbamate kinase: arcC (CV_3780).
- P1,P4-Bis(5'-adenosyl)tetraphosphate => ADP. P1,P4-Bis(5'-adenosyl)tetraphosphate + H2O <=> 2 ADP (R00125, EC 3.6.1.41). Catalysed by bis(5'-nucleosyl)-tetraphosphatase (symmetrical): apaH (CV_4067).
- ATP => 3',5'-Cyclic AMP. ATP <=> 3',5'-Cyclic AMP + Diphosphate (R00089, EC 4.6.1.1). Catalysed by adenylate cyclase: CV_0156.
- 3',5'-Cyclic AMP => AMP. 3',5'-Cyclic AMP + H2O <=> AMP (R00191, EC 3.1.4.53). Catalysed by 3',5'-cyclic-AMP phosphodiesterase: icc (CV_0835).
- ATP => dATP. ATP + Formate <=> dATP + CO2 + H2O (R11634, EC 1.1.98.6). Catalysed by ribonucleoside-triphosphate reductase (formate): nrdD (CV_2412).
- GMP => IMP. IMP + Ammonia + NADP+ <=> GMP + NADPH + H+ (R01134, EC 1.7.1.7). Catalysed by GMP reductase: CV_2922.
- Guanine => GMP. GMP + Diphosphate <=> Guanine + 5-Phospho-alpha-D-ribose 1-diphosphate (R01229, EC 2.4.2.8). Catalysed by hypoxanthine phosphoribosyltransferase: hpT.
- dGTP => dGMP. dGTP + H2O <=> dGMP + Diphosphate (R01855, EC 3.6.1.-). Catalysed by XTP/dITP diphosphohydrolase: CV_0926.
- dGMP <=> Deoxyguanosine. dGMP + H2O <=> Deoxyguanosine + Orthophosphate (R01968, EC 3.1.3.5, 3.1.3.89). Catalysed by 5'-nucleotidase: CV_3083; 5'-nucleotidase: nagD; 5'/3'-nucleotidase: surE; 5'-nucleotidase: CV_0572; 5'-nucleotidase / UDP-sugar diphosphatase: ushA.
- dGMP <=> dGDP. ATP + dGMP <=> ADP + dGDP (R02090, EC 2.7.4.8). Catalysed by guanylate kinase: gmk.
- N6-Succino-2-amino-2'-deoxyadenylate => dZMP. N6-Succino-2-amino-2'-deoxyadenylate <=> dZMP + Fumarate (R12851, EC 4.3.2.2). Catalysed by adenylosuccinate lyase: purB.
- dZMP => dZDP. dZMP + ATP <=> dZDP + ADP (R12852, EC 2.7.4.8). Catalysed by guanylate kinase: gmk.
- dZDP => dZTP. dZDP + ATP <=> dZTP + ADP (R12853, EC 2.7.4.6). Catalysed by nucleoside-diphosphate kinase: ndk.
- Deoxyguanosine <=> Guanine. Deoxyguanosine + Orthophosphate <=> Guanine + 2-Deoxy-D-ribose 1-phosphate (R01969, EC 2.4.2.1). Catalysed by purine-nucleoside phosphorylase: deoD.
- dGTP => Deoxyguanosine. dGTP + H2O <=> Deoxyguanosine + Triphosphate (R01856, EC 3.1.5.1). Catalysed by dGTPase: dgt (CV_3210).
- GTP => Guanosine 3'-diphosphate 5'-triphosphate. ATP + GTP <=> AMP + Guanosine 3'-diphosphate 5'-triphosphate (R00429, EC 2.7.6.5). Catalysed by GTP pyrophosphokinase: relA (CV_3702); GTP diphosphokinase / guanosine-3',5'-bis(diphosphate) 3'-diphosphatase: spoT (CV_3768).
- Guanosine 3'-diphosphate 5'-triphosphate <=> Guanosine 3',5'-bis(diphosphate). Guanosine 3'-diphosphate 5'-triphosphate + H2O <=> Guanosine 3',5'-bis(diphosphate) + Orthophosphate (R03409, EC 3.6.1.11, 3.6.1.40). Catalysed by exopolyphosphatase / guanosine-5'-triphosphate,3'-diphosphate pyrophosphatase: ppx (CV_1262).
- Guanosine 3',5'-bis(diphosphate) <=> GDP. Guanosine 3',5'-bis(diphosphate) + H2O <=> GDP + Diphosphate (R00336, EC 3.1.7.2). Catalysed by GTP diphosphokinase / guanosine-3',5'-bis(diphosphate) 3'-diphosphatase: spoT.
- GTP => 3',5'-Cyclic GMP. GTP <=> 3',5'-Cyclic GMP + Diphosphate (R00434, EC 4.6.1.1). Catalysed by adenylate cyclase: CV_0156.
- GTP => dGTP. GTP + Formate <=> dGTP + CO2 + H2O (R11633, EC 1.1.98.6). Catalysed by ribonucleoside-triphosphate reductase (formate): nrdD.
- IDP <=> ITP. ATP + IDP <=> ADP + ITP (R00722, EC 2.7.4.6). Catalysed by nucleoside-diphosphate kinase: ndk.
- ITP => IMP. ITP + H2O <=> IMP + Diphosphate (R00720, EC 3.6.1.66). Catalysed by XTP/dITP diphosphohydrolase: CV_0926.
- ADP-ribose => D-Ribose 5-phosphate. ADP-ribose + H2O <=> AMP + D-Ribose 5-phosphate (R01054, EC 3.6.1.13, 3.6.1.-). Catalysed by ADP-ribose diphosphatase: mutT (CV_1787).
- alpha-D-Ribose 1-phosphate <=> D-Ribose 5-phosphate (R01057, EC 5.4.2.2, 5.4.2.7). Catalysed by phosphopentomutase: deoB (CV_3699); phosphomannomutase / phosphoglucomutase: algC (CV_2172).
- XTP => Xanthosine 5'-phosphate. XTP + H2O <=> Xanthosine 5'-phosphate + Diphosphate (R02720, EC 3.6.1.66). Catalysed by XTP/dITP diphosphohydrolase: CV_0926.
- dIDP <=> dITP. ATP + dIDP <=> ADP + dITP (R03530, EC 2.7.4.6). Catalysed by nucleoside-diphosphate kinase: ndk.
- dITP => 2'-Deoxyinosine 5'-phosphate. dITP + H2O <=> 2'-Deoxyinosine 5'-phosphate + Diphosphate (R03531, EC 3.6.1.66). Catalysed by XTP/dITP diphosphohydrolase: CV_0926.
- 2',3'-Cyclic AMP => 3'-AMP. 2',3'-Cyclic AMP + H2O <=> 3'-AMP (R03537, EC 3.1.4.16). Catalysed by 2',3'-cyclic-nucleotide 2'-phosphodiesterase / 3'-nucleotidase: cpdB (CV_0292).
- 3'-AMP => Adenosine. 3'-AMP + H2O <=> Adenosine + Orthophosphate (R01562, EC 3.1.3.6). Catalysed by 2',3'-cyclic-nucleotide 2'-phosphodiesterase / 3'-nucleotidase: cpdB; 5'/3'-nucleotidase: surE.
- 2',3'-Cyclic GMP => Guanosine 3'-phosphate. 2',3'-Cyclic GMP + H2O <=> Guanosine 3'-phosphate (R05135, EC 3.1.4.16). Catalysed by 2',3'-cyclic-nucleotide 2'-phosphodiesterase / 3'-nucleotidase: cpdB.
- Guanosine 3'-phosphate => Guanosine. Guanosine 3'-phosphate + H2O <=> Guanosine + Orthophosphate (R02148, EC 3.1.3.6). Catalysed by 2',3'-cyclic-nucleotide 2'-phosphodiesterase / 3'-nucleotidase: cpdB; 5'/3'-nucleotidase: surE.
- Sulfate => Adenylyl sulfate. ATP + Sulfate <=> Diphosphate + Adenylyl sulfate (R00529, EC 2.7.7.4). Catalysed by sulfate adenylyltransferase subunit 1: cysN (CV_2307); sulfate adenylyltransferase subunit 2: cysD (CV_2306).
- Adenylyl sulfate => 3'-Phosphoadenylyl sulfate. ATP + Adenylyl sulfate <=> ADP + 3'-Phosphoadenylyl sulfate (R00509, EC 2.7.1.25). Catalysed by adenylylsulfate kinase: cysC (CV_2104).

[Modules complete in this genome]
- De novo purine biosynthesis, PRPP + glutamine => IMP (M00048)
- Adenine ribonucleotide biosynthesis, IMP => ADP,ATP (M00049)
- Guanine ribonucleotide biosynthesis, IMP => GDP,GTP (M00050)
- Deoxyribonucleotide biosynthesis, ADP/GDP/CDP/UDP => dATP/dGTP/dCTP/dUTP (M00053)
- PRPP biosynthesis, ribose-5P => PRPP (M00005)
